GMP biosynthesis in Nonlabens tegetincola

Class: Purine metabolism. Proteins placed by automatic annotation (unreviewed entries).

Other members. Genes: JCM19294_953 (A0A090Q0N8)
